One subsystem of EMBL GEMs Dichelobacter nodosus VCS1703A, a genome-scale metabolic model of Dichelobacter nodosus VCS1703A: 56 reactions and 2 genes.
The model file names no subsystems; reactions are grouped by the subsystem or pathway that their identifiers have in BiGG, VMH, KEGG or MetaCyc, so a group may be only a fragment of its pathway.

- L-alanine-D-glutamate-meso-2,6-diaminoheptanedioate [extracellular space] <=> L-alanine-D-glutamate-meso-2,6-diaminoheptanedioate [periplasm]. LalaDgluMdap (tripeptide) transport via diffusion (extracellular to periplasm), no gene assigned.
- Acetate [extracellular space] <=> Acetate [periplasm]. Acetate transport via diffusion (extracellular to periplasm), encoded by DNO_RS00375.
- Adenine [extracellular space] <=> Adenine [periplasm]. Adenine transport via diffusion (extracellular to periplasm), no gene assigned.
- L-Asparagine [extracellular space] <=> L-Asparagine [periplasm]. L-asparagine transport via diffusion (extracellular to periplasm), no gene assigned.
- Butyrate (n-C4:0) [extracellular space] <=> Butyrate (n-C4:0) [periplasm]. Butyrate transport via diffusion (extracellular to periplasm), encoded by DNO_RS00375.
- Calcium [extracellular space] <=> Calcium [periplasm]. Calcium (Ca+2) transport via diffusion (extracellular to periplasm) (EC 3.6.3.8), encoded by DNO_RS00375.
- Cadmium [extracellular space] <=> Cadmium [periplasm]. Cadmium (Cd+2) transport via diffusion (extracellular to periplasm), encoded by DNO_RS00375.
- Chloride [extracellular space] <=> Chloride [periplasm]. Chloride (Cl-1) transport via diffusion (extracellular to periplasm), encoded by DNO_RS00375.
- CO2 [extracellular space] <=> CO2 [periplasm]. CO2 transport via diffusion (extracellular to periplasm), encoded by DNO_RS00375.
- Co2+ [extracellular space] <=> Co2+ [periplasm]. Cobalt (Co+2) transport via diffusion (extracellular to periplasm), encoded by DNO_RS00375.
- Cu2+ [extracellular space] <=> Cu2+ [periplasm]. Copper (Cu+2) transport via diffusion (extracellular to periplasm), encoded by DNO_RS00375.
- L-Cysteine [extracellular space] <=> L-Cysteine [periplasm]. L-cysteine transport via diffusion (extracellular to periplasm), no gene assigned.
- D Arabinose [extracellular space] <=> D Arabinose [periplasm]. D-arabinose transport via diffusion (extracellular to periplasm), no gene assigned.
- Decanoate (n-C10:0) [extracellular space] <=> Decanoate (n-C10:0) [periplasm]. Decanoate transport via diffusion (extracellular to periplasm), no gene assigned.
- Ethanol [extracellular space] <=> Ethanol [periplasm]. Ethanol transport via diffusion (extracellular to periplasm), encoded by DNO_RS00375.
- Fe2+ [extracellular space] <=> Fe2+ [periplasm]. Iron (II) transport via diffusion (extracellular to periplasm), encoded by DNO_RS00375.
- Fe3+ [extracellular space] <=> Fe3+ [periplasm]. Iron (III) transport via diffusion (extracellular to periplasm), encoded by DNO_RS00375.
- Formate [extracellular space] <=> Formate [periplasm]. Formate transport via diffusion (extracellular to periplasm), encoded by DNO_RS00375.
- Sn-Glycero-3-phosphoethanolamine [extracellular space] <=> Sn-Glycero-3-phosphoethanolamine [periplasm]. Glycero-3-phosphoethanolamine transport via diffusion (extracellular to periplasm), no gene assigned.
- D-Glucuronate [extracellular space] <=> D-Glucuronate [periplasm]. D-glucuronat transport via diffusion (extracellular to periplasm), encoded by DNO_RS00375.
- L-Glutamine [extracellular space] <=> L-Glutamine [periplasm]. L-glutamine transport via diffusion (extracellular to periplasm), no gene assigned.
- L-Glutamate [extracellular space] <=> L-Glutamate [periplasm]. L-glutamate transport via diffusion (extracellular to periplasm), no gene assigned.
- Glycerol [extracellular space] <=> Glycerol [periplasm]. Glycerol transport via diffusion (extracellular to periplasm), encoded by DNO_RS00375.
- Reduced glutathione [extracellular space] <=> Reduced glutathione [periplasm]. Glutathione transport via diffusion (extracellular to periplasm), no gene assigned.
- H2O [extracellular space] <=> H2O [periplasm]. H2O transport via diffusion (extracellular to periplasm), encoded by DNO_RS00375 or DNO_RS01555 (can also be spontaneous).
- H2 [extracellular space] <=> H2 [periplasm]. Hydrogen transport via diffusion (extracellular to periplasm), encoded by DNO_RS00375.
- H+ [extracellular space] <=> H+ [periplasm]. Proton transport via diffusion (extracellular to periplasm), encoded by DNO_RS00375.
- Hexanoate (n-C6:0) [extracellular space] <=> Hexanoate (n-C6:0) [periplasm]. Hexanoate transport via diffusion (extracellular to periplasm), no gene assigned.
- L-Isoleucine [extracellular space] <=> L-Isoleucine [periplasm]. L-isoleucine transport via diffusion (extracellular to periplasm), encoded by DNO_RS00375.
- Potassium [extracellular space] <=> Potassium [periplasm]. Potassium transport via diffusion (extracellular to periplasm), encoded by DNO_RS00375.
- L-alanine-L-glutamate [extracellular space] <=> L-alanine-L-glutamate [periplasm]. L-alanyl-L-glutamate transport via diffusion (extracellular to periplasm), no gene assigned.
- L-Leucine [extracellular space] <=> L-Leucine [periplasm]. L-leucine transport via diffusion (extracellular to periplasm), encoded by DNO_RS00375.
- L-Lysine [extracellular space] <=> L-Lysine [periplasm]. L-lysine transport via diffusion (extracellular to periplasm), encoded by DNO_RS00375.
- Methanol [extracellular space] <=> Methanol [periplasm]. Methanol transport via diffusion (extracellular to periplasm), encoded by DNO_RS00375.
- Magnesium [extracellular space] <=> Magnesium [periplasm]. Magnesium (Mg+2) transport via diffusion (extracellular to periplasm), encoded by DNO_RS00375.
- Mn2+ [extracellular space] <=> Mn2+ [periplasm]. Manganese (Mn+2) transport via diffusion (extracellular to periplasm), encoded by DNO_RS00375.
- Sodium [extracellular space] <=> Sodium [periplasm]. Sodium transport via diffusion (extracellular to periplasm), encoded by DNO_RS00375.
- Ammonium [extracellular space] <=> Ammonium [periplasm]. Ammonia transport via diffusion (extracellular to periplasm), encoded by DNO_RS00375 (can also be spontaneous).
- Nickel [extracellular space] <=> Nickel [periplasm]. Nickel transport via diffusion (extracellular to periplasm), encoded by DNO_RS00375.
- Nitrite [extracellular space] <=> Nitrite [periplasm]. Nitrite transport via diffusion (extracellular to periplasm), encoded by DNO_RS00375.
- Nitrate [extracellular space] <=> Nitrate [periplasm]. Nitrate transport via diffusion (extracellular to periplasm), encoded by DNO_RS00375.
- Octanoate (n-C8:0) [extracellular space] <=> Octanoate (n-C8:0) [periplasm]. Octanoate transport via diffusion (extracellular to periplasm), no gene assigned.
- Ornithine [extracellular space] <=> Ornithine [periplasm]. Ornithine transport via diffusion (extracellular to periplasm), no gene assigned.
- L-Phenylalanine [extracellular space] <=> L-Phenylalanine [periplasm]. L-phenylalanine transport via diffusion (extracellular to periplasm), no gene assigned.
- Phosphate [extracellular space] <=> Phosphate [periplasm]. Phosphate transport via diffusion (extracellular to periplasm), encoded by DNO_RS00375.
- Propionate (n-C3:0) [extracellular space] <=> Propionate (n-C3:0) [periplasm]. Propionate transport via diffusion, encoded by DNO_RS00375.
- L-Prolinylglycine [extracellular space] <=> L-Prolinylglycine [periplasm]. L-Prolinylglycine transport via diffusion (extracellular to periplasm), no gene assigned.
- Putrescine [extracellular space] <=> Putrescine [periplasm]. Putrescine transport via diffusion (extracellular to periplasm), no gene assigned.
- Pyruvate [extracellular space] <=> Pyruvate [periplasm]. Pyruvate transport via diffusion (extracellular to periplasm), encoded by DNO_RS00375.
- L-Serine [extracellular space] <=> L-Serine [periplasm]. L-serine transport via diffusion (extracellular to periplasm), no gene assigned.
- Sulfate [extracellular space] <=> Sulfate [periplasm]. Sulfate transport via diffusion (extracellular to periplasm), encoded by DNO_RS00375.
- Succinate [extracellular space] <=> Succinate [periplasm]. Succinate transport via diffusion (extracellular to periplasm), no gene assigned.
- L-Tryptophan [extracellular space] <=> L-Tryptophan [periplasm]. L-tryptophan transport via diffusion (extracellular to periplasm), no gene assigned.
- L-Tyrosine [extracellular space] <=> L-Tyrosine [periplasm]. L-tyrosine transport via diffusion (extracellular to periplasm), no gene assigned.
- L-Valine [extracellular space] <=> L-Valine [periplasm]. L-valine transport via diffusion (extracellular to periplasm), encoded by DNO_RS00375.
- Zinc [extracellular space] <=> Zinc [periplasm]. Zinc (Zn+2) transport via diffusion (extracellular to periplasm), encoded by DNO_RS00375.

Genes: DNO_RS00375, DNO_RS01555

Subsystem: Transport, Outer Membrane Porin